Transport, Inner Membrane in Vibrio alginolyticus NBRC 15630 ATCC 17749 (part 2 of 2)
Subsystem of EMBL GEMs Vibrio alginolyticus NBRC 15630 ATCC 17749, a genome-scale metabolic model of Vibrio alginolyticus NBRC 15630 ATCC 17749. It holds 219 reactions and 136 genes.
The model file names no subsystems; reactions are grouped by the subsystem or pathway that their identifiers have in BiGG, VMH, KEGG or MetaCyc, so a group may be only a fragment of its pathway.

reaction | equation | compartment | EC | gene rule | PMID
LCTSt3ipp: Lactose transport via proton aniport (periplasm) | Lactose [cytosol] + H+ [periplasm] => H+ [cytosol] + Lactose [periplasm] | several | - | WP_017635963.1 | -
LEUabcpp: L-leucine transport via ABC system (periplasm) | ATP [cytosol] + H2O [cytosol] + L-Leucine [periplasm] => ADP [cytosol] + H+ [cytosol] + L-Leucine [cytosol] + Phosphate [cytosol] | several | - | NAL94_RS15775 [WP_005377400_1] and NAL94_RS15785 [WP_005377402_1] and NAL94_RS15790 [WP_005377403_1] and WP_017821868.1 | -
LEUt2rpp: L-leucine reversible transport via proton symport (periplasm) | H+ [periplasm] + L-Leucine [periplasm] <=> H+ [cytosol] + L-Leucine [cytosol] | several | - | brnQ [WP_005381792_1] | -
L_LACt2rpp: L-lactate reversible transport via proton symport (periplasm) | H+ [periplasm] + L-Lactate [periplasm] <=> H+ [cytosol] + L-Lactate [cytosol] | several | - | WP_017821449.1 | -
MALt2_3pp: Malate transport via proton symport (3 H) (periplasm) | 3 H+ [periplasm] + L-Malate [periplasm] => 3 H+ [cytosol] + L-Malate [cytosol] | several | - | WP_005382378.1 or WP_017820186.1 | -
MALTabcpp: Maltose transport via ABC system (periplasm) | ATP [cytosol] + H2O [cytosol] + Maltose [periplasm] => ADP [cytosol] + H+ [cytosol] + Maltose [cytosol] + Phosphate [cytosol] | several | 3.6.3.19 | malK [WP_005375271_1] and malE [WP_005375272_1] and malG [WP_005375275_1] and WP_017821250.1 | -
MALTHXabcpp: Maltohexaose transport via ABC system (periplasm) | ATP [cytosol] + H2O [cytosol] + Maltohexaose [periplasm] => ADP [cytosol] + H+ [cytosol] + Maltohexaose [cytosol] + Phosphate [cytosol] | several | - | malK [WP_005375271_1] and malE [WP_005375272_1] and malG [WP_005375275_1] and WP_017821250.1 | -
MALTPTabcpp: Maltopentaose transport via ABC system (periplasm) | ATP [cytosol] + H2O [cytosol] + Maltopentaose [periplasm] => ADP [cytosol] + H+ [cytosol] + Maltopentaose [cytosol] + Phosphate [cytosol] | several | - | malK [WP_005375271_1] and malE [WP_005375272_1] and malG [WP_005375275_1] and WP_017821250.1 | -
MALTptspp: Maltose transport via PEP:Pyr PTS (periplasm) | Phosphoenolpyruvate [cytosol] + Maltose [periplasm] => Maltose 6'-phosphate [cytosol] + Pyruvate [cytosol] | several | - | (crr [WP_005382041_1] and NAL94_RS19630 [WP_005382043_1]) or (crr [WP_005382041_1] and NAL94_RS19630 [WP_005382043_1] and WP_005384641.1 and ptsI [WP_005389298_1]) | -
MALTTRabcpp: Maltotriose transport via ABC system (periplasm) | ATP [cytosol] + H2O [cytosol] + Maltotriose [periplasm] => ADP [cytosol] + H+ [cytosol] + Maltotriose [cytosol] + Phosphate [cytosol] | several | 3.6.3 | malK [WP_005375271_1] and malE [WP_005375272_1] and malG [WP_005375275_1] and WP_017821250.1 | -
MALTTTRabcpp: Maltotetraose transport via ABC system (periplasm) | ATP [cytosol] + H2O [cytosol] + Maltotetraose [periplasm] => ADP [cytosol] + H+ [cytosol] + Maltotetraose [cytosol] + Phosphate [cytosol] | several | 3.6.3 | malK [WP_005375271_1] and malE [WP_005375272_1] and malG [WP_005375275_1] and WP_017821250.1 | -
MAN6Pt6_2pp: Mannose-6-phosphate transport via phosphate antiport (periplasm) | 2 Phosphate [cytosol] + D-Mannose 6-phosphate [periplasm] => D-Mannose 6-phosphate [cytosol] + 2 Phosphate [periplasm] | several | - | WP_021707729.1 | -
MEOHtrpp: Methanol reversible transport via diffusion (periplasm) | Methanol [periplasm] <=> Methanol [cytosol] | several | - | none (spontaneous) | -
METabcpp: L-methionine transport via ABC system (periplasm) | ATP [cytosol] + H2O [cytosol] + L-Methionine [periplasm] => ADP [cytosol] + H+ [cytosol] + L-Methionine [cytosol] + Phosphate [cytosol] | several | - | (NAL94_RS20140 [WP_005383604_1] and WP_017635676.1) or (NAL94_RS20145 [WP_005381966_1] and NAL94_RS20140 [WP_005383604_1] and WP_017635676.1) or (NAL94_RS15775 [WP_005377400_1] and NAL94_RS15785 [WP_005377402_1] and NAL94_RS15790 [WP_005377403_1] and WP_017821868.1) | -
MNLptspp: Mannitol transport via PEP:Pyr PTS (periplasm) | Phosphoenolpyruvate [cytosol] + D-Mannitol [periplasm] => D-Mannitol 1-phosphate [cytosol] + Pyruvate [cytosol] | several | - | (NAL94_RS21720 [WP_005379710_1] and NAL94_RS19630 [WP_005382043_1]) or (NAL94_RS21720 [WP_005379710_1] and NAL94_RS19630 [WP_005382043_1] and ptsI [WP_005389298_1]) | -
N2trpp: Nitrogen exchange, diffusion (periplasm) | Nitrogen [periplasm] <=> Nitrogen [cytosol] | several | - | - | -
NACtpp: Nicotinic acid uptake (periplasm) | Nicotinate [periplasm] => Nicotinate [cytosol] | several | - | - | -
NH4t4pp: Ammonium transport out via K+ antiport (periplasm) | Potassium [cytosol] + Ammonium [periplasm] => Ammonium [cytosol] + Potassium [periplasm] | several | - | WP_017821913.1 | -
NMNPtpp: NMN permease (periplasm) | NMN [periplasm] => NMN [cytosol] | several | - | WP_017820308.1 | -
PA120abcpp: Phosphatidate transport via ABC system (n-C12:0, periplasm) | ATP [cytosol] + H2O [cytosol] + 1,2-didodecanoyl-sn-glycerol 3-phosphate [cytosol] => ADP [cytosol] + H+ [cytosol] + Phosphate [cytosol] + 1,2-didodecanoyl-sn-glycerol 3-phosphate [periplasm] | several | - | WP_017820018.1 or WP_017820975.1 | -
PA140abcpp: Phosphatidate transport via ABC system (n-C14:0, periplasm) | ATP [cytosol] + H2O [cytosol] + 1,2-ditetradecanoyl-sn-glycerol 3-phosphate [cytosol] => ADP [cytosol] + H+ [cytosol] + Phosphate [cytosol] + 1,2-ditetradecanoyl-sn-glycerol 3-phosphate [periplasm] | several | - | WP_017820018.1 or WP_017820975.1 | -
PA141abcpp: Phosphatidate transport via ABC system (n-C14:1, periplasm) | ATP [cytosol] + H2O [cytosol] + 1,2-ditetradec-7-enoyl-sn-glycerol 3-phosphate [cytosol] => ADP [cytosol] + H+ [cytosol] + Phosphate [cytosol] + 1,2-ditetradec-7-enoyl-sn-glycerol 3-phosphate [periplasm] | several | - | WP_017820018.1 or WP_017820975.1 | -
PA160abcpp: Phosphatidate transport via ABC system (n-C16:0, periplasm) | ATP [cytosol] + H2O [cytosol] + 1,2-dihexadecanoyl-sn-glycerol 3-phosphate [cytosol] => ADP [cytosol] + H+ [cytosol] + Phosphate [cytosol] + 1,2-dihexadecanoyl-sn-glycerol 3-phosphate [periplasm] | several | - | WP_017820018.1 or WP_017820975.1 | -
PA161abcpp: Phosphatidate transport via ABC system (n-C16:1, periplasm) | ATP [cytosol] + H2O [cytosol] + 1,2-dihexadec-9-enoyl-sn-glycerol 3-phosphate [cytosol] => ADP [cytosol] + H+ [cytosol] + Phosphate [cytosol] + 1,2-dihexadec-9-enoyl-sn-glycerol 3-phosphate [periplasm] | several | - | WP_017820018.1 or WP_017820975.1 | -
PA180abcpp: Phosphatidate transport via ABC system (n-C18:0, periplasm) | ATP [cytosol] + H2O [cytosol] + 1,2-dioctadecanoyl-sn-glycerol 3-phosphate [cytosol] => ADP [cytosol] + H+ [cytosol] + Phosphate [cytosol] + 1,2-dioctadecanoyl-sn-glycerol 3-phosphate [periplasm] | several | - | WP_017820018.1 or WP_017820975.1 | -
PA181abcpp: Phosphatidate transport via ABC system (n-C18:1, periplasm) | ATP [cytosol] + H2O [cytosol] + 1,2-dioctadec-11-enoyl-sn-glycerol 3-phosphate [cytosol] => ADP [cytosol] + H+ [cytosol] + Phosphate [cytosol] + 1,2-dioctadec-11-enoyl-sn-glycerol 3-phosphate [periplasm] | several | - | WP_017820018.1 or WP_017820975.1 | -
PACALDt2rpp: Phenylacetaldehyde reversible transport via proton symport (periplasm) | H+ [periplasm] + Phenylacetaldehyde [periplasm] <=> H+ [cytosol] + Phenylacetaldehyde [cytosol] | several | - | - | -
PACt3: Phenylacetic acid transport via sodium symport MSF | Sodium [periplasm] + Phenylacetic acid [periplasm] <=> Sodium [cytosol] + Phenylacetic acid [cytosol] | several | - | - | -
PE120abcpp: Phosphatidylethanolamine transport via ABC system (n-C12:0, periplasm) | ATP [cytosol] + H2O [cytosol] + Phosphatidylethanolamine (didodecanoyl, n-C12:0) [cytosol] => ADP [cytosol] + H+ [cytosol] + Phosphate [cytosol] + Phosphatidylethanolamine (didodecanoyl, n-C12:0) [periplasm] | several | - | WP_017820018.1 or WP_017820635.1 or WP_017820975.1 | -
PE140abcpp: Phosphatidylethanolamine transport via ABC system (n-C14:0, periplasm) | ATP [cytosol] + H2O [cytosol] + Phosphatidylethanolamine (ditetradecanoyl, n-C14:0) [cytosol] => ADP [cytosol] + H+ [cytosol] + Phosphate [cytosol] + Phosphatidylethanolamine (ditetradecanoyl, n-C14:0) [periplasm] | several | - | WP_017820018.1 or WP_017820975.1 | -
PE141abcpp: Phosphatidylethanolamine transport via ABC system (n-C14:1, periplasm) | ATP [cytosol] + H2O [cytosol] + Phosphatidylethanolamine (ditetradec-7-enoyl, n-C14:1) [cytosol] => ADP [cytosol] + H+ [cytosol] + Phosphate [cytosol] + Phosphatidylethanolamine (ditetradec-7-enoyl, n-C14:1) [periplasm] | several | - | WP_017820018.1 or WP_017820975.1 | -
PE160abcpp: Phosphatidylethanolamine transport via ABC system (n-C16:0, periplasm) | ATP [cytosol] + H2O [cytosol] + Phosphatidylethanolamine (dihexadecanoyl, n-C16:0) [cytosol] => ADP [cytosol] + H+ [cytosol] + Phosphate [cytosol] + Phosphatidylethanolamine (dihexadecanoyl, n-C16:0) [periplasm] | several | - | WP_017820018.1 or WP_017820635.1 or WP_017820975.1 | -
PE161abcpp: Phosphatidylethanolamine transport via ABC system (n-C16:1, periplasm) | ATP [cytosol] + H2O [cytosol] + Phosphatidylethanolamine (dihexadec-9enoyl, n-C16:1) [cytosol] => ADP [cytosol] + H+ [cytosol] + Phosphate [cytosol] + Phosphatidylethanolamine (dihexadec-9enoyl, n-C16:1) [periplasm] | several | - | WP_017820018.1 or WP_017820635.1 or WP_017820975.1 | -
PE180abcpp: Phosphatidylethanolamine transport via ABC system (n-C18:0, periplasm) | ATP [cytosol] + H2O [cytosol] + Phosphatidylethanolamine (dioctadecanoyl, n-C18:0) [cytosol] => ADP [cytosol] + H+ [cytosol] + Phosphate [cytosol] + Phosphatidylethanolamine (dioctadecanoyl, n-C18:0) [periplasm] | several | - | WP_017820018.1 or WP_017820635.1 or WP_017820975.1 | -
PE181abcpp: Phosphatidylethanolamine transport via ABC system (n-C18:1, periplasm) | ATP [cytosol] + H2O [cytosol] + Phosphatidylethanolamine (dioctadec-11-enoyl, n-C18:1) [cytosol] => ADP [cytosol] + H+ [cytosol] + Phosphate [cytosol] + Phosphatidylethanolamine (dioctadec-11-enoyl, n-C18:1) [periplasm] | several | - | WP_017820018.1 or WP_017820635.1 or WP_017820975.1 | -
PG120abcpp: Phosphatidylglycerol transport via ABC system (n-C12:0, periplasm) | ATP [cytosol] + H2O [cytosol] + Phosphatidylglycerol (didodecanoyl, n-C12:0) [cytosol] => ADP [cytosol] + H+ [cytosol] + Phosphate [cytosol] + Phosphatidylglycerol (didodecanoyl, n-C12:0) [periplasm] | several | - | WP_017820018.1 or WP_017820975.1 | -
PG140abcpp: Phosphatidylglycerol transport via ABC system (n-C14:0, periplasm) | ATP [cytosol] + H2O [cytosol] + Phosphatidylglycerol (ditetradecanoyl, n-C14:0) [cytosol] => ADP [cytosol] + H+ [cytosol] + Phosphate [cytosol] + Phosphatidylglycerol (ditetradecanoyl, n-C14:0) [periplasm] | several | - | WP_017820018.1 or WP_017820975.1 | -
PG141abcpp: Phosphatidylglycerol transport via ABC system (n-C14:1, periplasm) | ATP [cytosol] + H2O [cytosol] + Phosphatidylglycerol (ditetradec-7-enoyl, n-C14:1) [cytosol] => ADP [cytosol] + H+ [cytosol] + Phosphate [cytosol] + Phosphatidylglycerol (ditetradec-7-enoyl, n-C14:1) [periplasm] | several | - | WP_017820018.1 or WP_017820975.1 | -
PG160abcpp: Phosphatidylglycerol transport via ABC system (n-C16:0, periplasm) | ATP [cytosol] + H2O [cytosol] + Phosphatidylglycerol (dihexadecanoyl, n-C16:0) [cytosol] => ADP [cytosol] + H+ [cytosol] + Phosphate [cytosol] + Phosphatidylglycerol (dihexadecanoyl, n-C16:0) [periplasm] | several | - | WP_017820018.1 or WP_017820975.1 | -
PG161abcpp: Phosphatidylglycerol transport via ABC system (n-C16:1, periplasm) | ATP [cytosol] + H2O [cytosol] + Phosphatidylglycerol (dihexadec-9-enoyl, n-C16:1) [cytosol] => ADP [cytosol] + H+ [cytosol] + Phosphate [cytosol] + Phosphatidylglycerol (dihexadec-9-enoyl, n-C16:1) [periplasm] | several | - | WP_017820018.1 or WP_017820975.1 | -
PG180abcpp: Phosphatidylglycerol transport via ABC system (n-C18:0, periplasm) | ATP [cytosol] + H2O [cytosol] + Phosphatidylglycerol (dioctadecanoyl, n-C18:0) [cytosol] => ADP [cytosol] + H+ [cytosol] + Phosphate [cytosol] + Phosphatidylglycerol (dioctadecanoyl, n-C18:0) [periplasm] | several | - | WP_017820018.1 or WP_017820975.1 | -
PG181abcpp: Phosphatidylglycerol transport via ABC system (n-C18:1, periplasm) | ATP [cytosol] + H2O [cytosol] + Phosphatidylglycerol (dioctadec-11-enoyl, n-C18:1) [cytosol] => ADP [cytosol] + H+ [cytosol] + Phosphate [cytosol] + Phosphatidylglycerol (dioctadec-11-enoyl, n-C18:1) [periplasm] | several | - | WP_017820018.1 or WP_017820975.1 | -
PGP120abcpp: Phosphatidylglycerophosphate transport via ABC system (n-C12:0, periplasm) | ATP [cytosol] + H2O [cytosol] + Phosphatidylglycerophosphate (didodecanoyl, n-C12:0) [cytosol] => ADP [cytosol] + H+ [cytosol] + Phosphate [cytosol] + Phosphatidylglycerophosphate (didodecanoyl, n-C12:0) [periplasm] | several | - | WP_017820018.1 or WP_017820635.1 or WP_017820975.1 | -
PGP140abcpp: Phosphatidylglycerophosphate transport via ABC system (n-C14:0, periplasm) | ATP [cytosol] + H2O [cytosol] + Phosphatidylglycerophosphate (ditetradecanoyl, n-C14:0) [cytosol] => ADP [cytosol] + H+ [cytosol] + Phosphate [cytosol] + Phosphatidylglycerophosphate (ditetradecanoyl, n-C14:0) [periplasm] | several | - | WP_017820018.1 or WP_017820975.1 | -
PGP141abcpp: Phosphatidylglycerophosphate transport via ABC system (n-C14:1, periplasm) | ATP [cytosol] + H2O [cytosol] + Phosphatidylglycerophosphate (ditetradec-7-enoyl, n-C14:1) [cytosol] => ADP [cytosol] + H+ [cytosol] + Phosphate [cytosol] + Phosphatidylglycerophosphate (ditetradec-7-enoyl, n-C14:1) [periplasm] | several | - | WP_017820018.1 or WP_017820975.1 | -
PGP160abcpp: Phosphatidylglycerophosphate transport via ABC system (n-C16:0, periplasm) | ATP [cytosol] + H2O [cytosol] + Phosphatidylglycerophosphate (dihexadecanoyl, n-C16:0) [cytosol] => ADP [cytosol] + H+ [cytosol] + Phosphate [cytosol] + Phosphatidylglycerophosphate (dihexadecanoyl, n-C16:0) [periplasm] | several | - | WP_017820018.1 or WP_017820635.1 or WP_017820975.1 | -
PGP161abcpp: Phosphatidylglycerophosphate transport via ABC system (n-C16:1, periplasm) | ATP [cytosol] + H2O [cytosol] + Phosphatidylglycerophosphate (dihexadec-9-enoyl, n-C16:1) [cytosol] => ADP [cytosol] + H+ [cytosol] + Phosphate [cytosol] + Phosphatidylglycerophosphate (dihexadec-9-enoyl, n-C16:1) [periplasm] | several | - | WP_017820018.1 or WP_017820635.1 or WP_017820975.1 | -
PGP180abcpp: Phosphatidylglycerophosphate transport via ABC system (n-C18:0, periplasm) | ATP [cytosol] + H2O [cytosol] + Phosphatidylglycerophosphate (dioctadecanoyl, n-C18:0) [cytosol] => ADP [cytosol] + H+ [cytosol] + Phosphate [cytosol] + Phosphatidylglycerophosphate (dioctadecanoyl, n-C18:0) [periplasm] | several | - | WP_017820018.1 or WP_017820635.1 or WP_017820975.1 | -
PGP181abcpp: Phosphatidylglycerophosphate transport via ABC system (n-C18:1, periplasm) | ATP [cytosol] + H2O [cytosol] + Phosphatidylglycerophosphate (dioctadec-11-enoyl, n-C18:1) [cytosol] => ADP [cytosol] + H+ [cytosol] + Phosphate [cytosol] + Phosphatidylglycerophosphate (dioctadec-11-enoyl, n-C18:1) [periplasm] | several | - | WP_017820018.1 or WP_017820635.1 or WP_017820975.1 | -
PHEt2rpp: L-phenylalanine reversible transport via proton symport (periplasm) | H+ [periplasm] + L-Phenylalanine [periplasm] <=> H+ [cytosol] + L-Phenylalanine [cytosol] | several | - | WP_005389394.1 | -
PPALtpp: Propanal transport via channel (periplasm) | Propanal [cytosol] <=> Propanal [periplasm] | several | - | - | -
PPAt2pp: H+/Propionate symporter (periplasm) | H+ [periplasm] + Propionate (n-C3:0) [periplasm] => H+ [cytosol] + Propionate (n-C3:0) [cytosol] | several | - | NAL94_RS08900 [WP_005382372_1] | -
PPAt4pp: Na+/Propionate symporter (periplasm) | Sodium [periplasm] + Propionate (n-C3:0) [periplasm] => Sodium [cytosol] + Propionate (n-C3:0) [cytosol] | several | - | putP [WP_005374582_1] or NAL94_RS08900 [WP_005382372_1] | -
PPPNt2rpp: 3-phenylpropionate transport via proton symport, reversible (periplasm) | H+ [periplasm] + Phenylpropanoate [periplasm] <=> H+ [cytosol] + Phenylpropanoate [cytosol] | several | - | WP_005382367.1 | -
PROabcpp: L-proline transport via ABC system (periplasm) | ATP [cytosol] + H2O [cytosol] + L-Proline [periplasm] => ADP [cytosol] + H+ [cytosol] + Phosphate [cytosol] + L-Proline [cytosol] | several | - | (WP_005375741.1 and WP_005375743.1 and WP_005375745.1) or (WP_005375741.1 and WP_005375745.1 and WP_017635730.1) or (WP_005377777.1 and WP_005377779.1 and WP_017820937.1) or (choW [WP_005392552_1] and WP_017633664.1 and WP_017820327.1) or (NAL94_RS15775 [WP_005377400_1] and NAL94_RS15785 [WP_005377402_1] and NAL94_RS15790 [WP_005377403_1] and WP_017821868.1) | -
PROGLYabcpp: L-Prolinylglycine (Pro-Gly) transport via ABC system (periplasm) | ATP [cytosol] + H2O [cytosol] + L-Prolinylglycine [periplasm] => ADP [cytosol] + H+ [cytosol] + Phosphate [cytosol] + L-Prolinylglycine [cytosol] | several | - | NAL94_RS04730 [WP_005374497_1] and NAL94_RS17870 [WP_005378122_1] and NAL94_RS23235 [WP_005384239_1] and sapA [WP_017820870_1] and NAL94_RS04725 [WP_017821873_1] | -
PROt4pp: Na+/Proline-L symporter (periplasm) | Sodium [periplasm] + L-Proline [periplasm] => Sodium [cytosol] + L-Proline [cytosol] | several | - | putP [WP_005374582_1] | -
PTRCabcpp: Putrescine transport via ABC system (periplasm) | ATP [cytosol] + H2O [cytosol] + Putrescine [periplasm] => ADP [cytosol] + H+ [cytosol] + Phosphate [cytosol] + Putrescine [cytosol] | several | 3.6.3.31 | WP_017820895.1 or (WP_005377510.1 and potB [WP_005377512_1] and WP_005377521.1 and potC [WP_005389180_1]) or (WP_017820893.1 and WP_017820895.1 and WP_017820896.1 and WP_017820897.1) | -
PYDAMtpp: Pyridoxamine import | Pyridoxamine [periplasm] => Pyridoxamine [cytosol] | several | - | - | -
PYRt4pp: Pyruvate transport via sodium symport | Sodium [periplasm] + Pyruvate [periplasm] => Sodium [cytosol] + Pyruvate [cytosol] | several | - | NAL94_RS08900 [WP_005382372_1] | -
RIBabcpp: D-ribose transport via ABC system (periplasm) | ATP [cytosol] + H2O [cytosol] + D-Ribose [periplasm] => ADP [cytosol] + H+ [cytosol] + Phosphate [cytosol] + D-Ribose [cytosol] | several | 3.6.3.17 | rbsB [WP_005373143_1] and rbsC [WP_005382618_1] and WP_005382620.1 and WP_017820312.1 | -
SALCHS4abcpp: Salmochelin S4 transport via ABC system periplasm | ATP [cytosol] + H2O [cytosol] + Salmochelin-S4 [cytosol] => ADP [cytosol] + H+ [cytosol] + Phosphate [cytosol] + Salmochelin-S4 [periplasm] | several | - | NAL94_RS04635 [WP_005374556_1] | -
SALCptspp: Salicin transport via PEPPyr  periplasm | Phosphoenolpyruvate [cytosol] + Salicin [periplasm] => Pyruvate [cytosol] + Salicin 6-phosphate [cytosol] | several | - | - | -
SERt2rpp: L-serine reversible transport via proton symport (periplasm) | H+ [periplasm] + L-Serine [periplasm] <=> H+ [cytosol] + L-Serine [cytosol] | several | - | NAL94_RS13965 [WP_005388284_1] or WP_017820237.1 | -
SERt4pp: L-serine via sodium symport (periplasm) | Sodium [periplasm] + L-Serine [periplasm] => Sodium [cytosol] + L-Serine [cytosol] | several | - | WP_017820120.1 | -
TARTt2_3pp: D-tartrate transport via proton symport (3 H) (periplasm) | 3 H+ [periplasm] + D-tartrate [periplasm] => 3 H+ [cytosol] + D-tartrate [cytosol] | several | - | WP_017820186.1 | -
TAURabcpp: Taurine transport via ABC system (periplasm) | ATP [cytosol] + H2O [cytosol] + Taurine [periplasm] => ADP [cytosol] + H+ [cytosol] + Phosphate [cytosol] + Taurine [cytosol] | several | 3.6.3.36 | - | -
THMabcpp: Thiamine transport via ABC system (periplasm) | ATP [cytosol] + H2O [cytosol] + Thiamin [periplasm] => ADP [cytosol] + H+ [cytosol] + Phosphate [cytosol] + Thiamin [cytosol] | several | - | thiQ [WP_005379648_1] and WP_017820277.1 and WP_017820278.1 | -
THMDt2pp: Thymidine transport in via proton symport (periplasm) | H+ [periplasm] + Thymidine [periplasm] <=> H+ [cytosol] + Thymidine [cytosol] | several | - | - | -
TOLt2pp: Toluene transport in via proton symport | H+ [periplasm] + Toluene [periplasm] => H+ [cytosol] + Toluene [cytosol] | several | - | - | -
TREptspp: Trehalose transport via PEP:Pyr PTS (periplasm) | Phosphoenolpyruvate [cytosol] + Trehalose [periplasm] => Pyruvate [cytosol] + Alpha,alpha'-Trehalose 6-phosphate [cytosol] | several | 2.7.1.69 | NAL94_RS07435 [WP_021707556_1] or (crr [WP_005382041_1] and NAL94_RS19630 [WP_005382043_1] and treB [WP_005383602_1]) or (crr [WP_005382041_1] and NAL94_RS19630 [WP_005382043_1] and treB [WP_005383602_1] and ptsI [WP_005389298_1]) | -
TRPt2rpp: L-tryptophan reversible transport via proton symport (periplasm) | H+ [periplasm] + L-Tryptophan [periplasm] <=> H+ [cytosol] + L-Tryptophan [cytosol] | several | - | WP_005389394.1 | -
TYRt2rpp: L-tyrosine reversible transport via proton symport (periplasm) | H+ [periplasm] + L-Tyrosine [periplasm] <=> H+ [cytosol] + L-Tyrosine [cytosol] | several | - | WP_005389394.1 or WP_017820629.1 | -
UREAtpp: Urea transport via facilitate diffusion (periplasm) | Urea [periplasm] <=> Urea [cytosol] | several | - | NAL94_RS11345 [WP_005380195_1] | -
URIt2pp: Uridine transport in via proton symport (periplasm) | H+ [periplasm] + Uridine [periplasm] <=> H+ [cytosol] + Uridine [cytosol] | several | - | - | -
VALabcpp: L-valine transport via ABC system (periplasm) | ATP [cytosol] + H2O [cytosol] + L-Valine [periplasm] => ADP [cytosol] + H+ [cytosol] + Phosphate [cytosol] + L-Valine [cytosol] | several | - | NAL94_RS15775 [WP_005377400_1] and NAL94_RS15785 [WP_005377402_1] and NAL94_RS15790 [WP_005377403_1] and WP_017821868.1 | -
VALt2rpp: L-valine reversible transport via proton symport (periplasm) | H+ [periplasm] + L-Valine [periplasm] <=> H+ [cytosol] + L-Valine [cytosol] | several | - | brnQ [WP_005381792_1] | -
XANt2pp: Xanthine transport in via proton symport (periplasm) | H+ [periplasm] + Xanthine [periplasm] => H+ [cytosol] + Xanthine [cytosol] | several | - | WP_005379335.1 | -
ARGabcpp: L-arginine transport via ABC system (periplasm) | ATP [cytosol] + H2O [cytosol] + L-Arginine [periplasm] => ADP [cytosol] + L-Arginine [cytosol] + H+ [cytosol] + Phosphate [cytosol] | several | 3.6.3.21 | (NAL94_RS15775 [WP_005377400_1] and NAL94_RS15785 [WP_005377402_1] and NAL94_RS15790 [WP_005377403_1] and WP_017821868.1) or (NAL94_RS18615 [WP_005378436_1] and NAL94_RS18620 [WP_005378437_1] and NAL94_RS18625 [WP_005378438_1] and WP_017820024.1) or (artQ [WP_005388570_1] and WP_005443851.1 and WP_005443853.1 and WP_017821207.1) or (artQ [WP_005388570_1] and WP_005443851.1 and WP_005443853.1 and WP_017821207.1 and WP_017821680.1) | -
ARGAGMt7pp: Arginine/agmatine antiport (periplasm) | Agmatine [cytosol] + L-Arginine [periplasm] <=> L-Arginine [cytosol] + Agmatine [periplasm] | several | - | WP_017819874.1 | -
ARGORNt7pp: Arginine/ornithine antiporter (periplasm) | Ornithine [cytosol] + L-Arginine [periplasm] <=> L-Arginine [cytosol] + Ornithine [periplasm] | several | - | - | -
ARGt3pp: L-arginine transport out via proton antiport (cytoplasm to periplasm) | L-Arginine [cytosol] + H+ [periplasm] => H+ [cytosol] + L-Arginine [periplasm] | several | - | WP_017821634.1 | -
ORNabcpp: Ornithine transport via ABC system (periplasm) | ATP [cytosol] + H2O [cytosol] + Ornithine [periplasm] => ADP [cytosol] + H+ [cytosol] + Ornithine [cytosol] + Phosphate [cytosol] | several | 3.6.3.21 | NAL94_RS18615 [WP_005378436_1] and NAL94_RS18620 [WP_005378437_1] and NAL94_RS18625 [WP_005378438_1] and WP_017820024.1 | -
ASO4rt2rpp: Arsenate reversible transport via symport (periplasm) | H+ [periplasm] + Arsenate [periplasm] <=> Arsenate [cytosol] + H+ [cytosol] | several | - | - | -
ASO4t4pp: Arsenate transporter via sodium antiport (periplasm) | Arsenate [cytosol] + Sodium [periplasm] => Sodium [cytosol] + Arsenate [periplasm] | several | - | WP_017821510.1 | -
CADVtpp: Lysine/Cadaverine antiporter (periplasm) | 1,5-Diaminopentane [cytosol] + H+ [periplasm] + L-Lysine [periplasm] => H+ [cytosol] + L-Lysine [cytosol] + 1,5-Diaminopentane [periplasm] | several | - | WP_017821792.1 | -
LYSt3pp: L-lysine transport out via proton antiport (cytoplasm to periplasm) | L-Lysine [cytosol] + H+ [periplasm] => H+ [cytosol] + L-Lysine [periplasm] | several | - | NAL94_RS15100 [WP_005377098_1] or WP_017821634.1 | -
LYSabcpp: L-lysine transport via ABC system (periplasm) | ATP [cytosol] + H2O [cytosol] + L-Lysine [periplasm] => ADP [cytosol] + H+ [cytosol] + L-Lysine [cytosol] + Phosphate [cytosol] | several | 3.6.3.21 | NAL94_RS18615 [WP_005378436_1] and NAL94_RS18620 [WP_005378437_1] and NAL94_RS18625 [WP_005378438_1] and WP_017820024.1 | -
DARBt2rpp: D-arabinose transport via proton symport (periplasm) | H+ [periplasm] + D Arabinose [periplasm] => H+ [cytosol] + D Arabinose [cytosol] | several | - | NAL94_RS10040 [WP_031777270_1] | -
DARBt3ipp: D-arabinose transport via proton antiport (periplasm) | H+ [periplasm] + D Arabinose [cytosol] => H+ [cytosol] + D Arabinose [periplasm] | several | - | WP_017635963.1 or WP_017820960.1 | -
FORt2pp: Formate transport via proton symport (uptake only, periplasm) | Formate [periplasm] + H+ [periplasm] => Formate [cytosol] + H+ [cytosol] | several | - | focA [WP_005378146_1] | -
FORtppi: Formate transport via diffusion (cytoplasm to periplasm) | Formate [cytosol] => Formate [periplasm] | several | - | focA [WP_005378146_1] | -
OXFOt4pp: Oxalate:Formate antiporter (periplasm) | Formate [cytosol] + Oxalate [periplasm] <=> Oxalate [cytosol] + Formate [periplasm] | several | - | WP_017635352.1 | -
GTHRDabc2pp: Glutathione export via ABC system (cytoplasm to periplasm) | ATP [cytosol] + Reduced glutathione [cytosol] + H2O [cytosol] => ADP [cytosol] + H+ [cytosol] + Phosphate [cytosol] + Reduced glutathione [periplasm] | several | - | WP_017820634.1 or (WP_005377996.1 and WP_017820834.1) | -
GTHRDabcpp: Reduced glutathione via ABC system (periplasm) | ATP [cytosol] + H2O [cytosol] + Reduced glutathione [periplasm] => ADP [cytosol] + Reduced glutathione [cytosol] + H+ [cytosol] + Phosphate [cytosol] | several | - | (NAL94_RS23250 [WP_005379108_1] and NAL94_RS23240 [WP_005379110_1] and NAL94_RS02810 [WP_005441857_1] and WP_021036046.1) or (NAL94_RS23250 [WP_005379108_1] and NAL94_RS23240 [WP_005379110_1] and WP_017821134.1 and WP_021036046.1) | -
MELIBt2pp: Melibiose transport in via symport (periplasm) | H+ [periplasm] + Melibiose [periplasm] => H+ [cytosol] + Melibiose [cytosol] | several | - | - | -
MELIBt3ipp: Melibiose transport in via antiport (periplasm) | Melibiose [cytosol] + H+ [periplasm] => H+ [cytosol] + Melibiose [periplasm] | several | - | WP_017635963.1 | -
SPMDabcpp: Spermidine transport via ABC system (periplasm) | ATP [cytosol] + H2O [cytosol] + Spermidine [periplasm] => ADP [cytosol] + H+ [cytosol] + Phosphate [cytosol] + Spermidine [cytosol] | several | 3.6.3.31 | (WP_005377510.1 and potB [WP_005377512_1] and WP_005377521.1 and potC [WP_005389180_1]) or (WP_017820893.1 and WP_017820895.1 and WP_017820896.1 and WP_017820897.1) | -
SPMDt3pp: Spermidine transport out via proton antiport (periplasm) | Spermidine [cytosol] + H+ [periplasm] => H+ [cytosol] + Spermidine [periplasm] | several | - | NAL94_RS23185 [WP_005478614_1] and WP_017821127.1 | -
THRt2pp: L-threonine efflux transport via proton antiport (periplasm) | L-Threonine [cytosol] + H+ [periplasm] => H+ [cytosol] + L-Threonine [periplasm] | several | - | WP_017633799.1 | -
THRt4pp: L-threonine  via sodium symport (periplasm) | Sodium [periplasm] + L-Threonine [periplasm] => Sodium [cytosol] + L-Threonine [cytosol] | several | - | WP_017820120.1 | -